L-threonine degradation via oxydo-reductase pathway in Nitratireductor arenosus

Class: Amino-acid degradation. Proteins placed by automatic annotation (unreviewed entries).

Sub-pathway: glycine from L-threonine
Step 1 of 2: L-threonine 3-dehydrogenase (EC 1.1.1.103). Genes: tdh (GN330_20035, A0A844QNK1)
  L-threonine + NAD(+) = (2S)-2-amino-3-oxobutanoate + NADH + H(+) [RHEA:13161]
Step 2 of 2: glycine C-acetyltransferase (EC 2.3.1.29). Genes: kbl (GN330_20040, A0A844QLU1)
  glycine + acetyl-CoA = (2S)-2-amino-3-oxobutanoate + CoA [RHEA:20736]
